Citric acid cycle in Corynebacterium sp HFH0082
Subsystem of AGORA2 Corynebacterium sp HFH0082, a genome-scale metabolic model of Corynebacterium sp HFH0082, version 2.01. It holds 18 reactions and 9 genes.

reaction | equation | compartment | EC | gene rule | PMID
ACONTa: aconitase (half-reaction A, Citrate hydro-lyase) | Citrate <-> cis-Aconitate + H2O | cytosol | 4.2.1.3 | unknown gene and HMPREF1206_RS07720 | -
ACONTb: aconitase (half-reaction B, Isocitrate hydro-lyase) | cis-Aconitate + H2O <-> Isocitrate | cytosol | 4.2.1.3 | HMPREF1206_RS07720 and unknown gene | -
ICL: Isocitrate lyase | Isocitrate -> glyoxylate + Succinate | cytosol | 4.1.3.1 | HMPREF1206_RS03255 | -
SUCD1: succinate dehydrogenase | FAD + Succinate <-> FADH2 + Fumarate | cytosol | 1.3.5.2 | HMPREF1206_RS03280 and HMPREF1206_RS03285 and unknown gene | -
FRD2: fumarate reductase | Fumarate + Menaquinol 8 -> Menaquinone 8 + Succinate | cytosol | 1.3.99.1 | HMPREF1206_RS03280 or (HMPREF1206_RS03280 and HMPREF1206_RS03285) | -
MDH3: Malate dehydrogenase (menaquinone 8 as acceptor) | L-malate + Menaquinone 8 -> Menaquinol 8 + Oxaloacetate | cytosol | 1.1.5.4 | HMPREF1206_RS06690 | -
MDH: Malate Dehydrogenase | L-malate + NAD+ <-> H+ + NADH + Oxaloacetate | cytosol | 1.1.1.299, 1.1.1.37 | HMPREF1206_RS05180 | -
OAASr: Oxaloacetate synthase, reversible | Citrate + CoA + H+ <-> Acetyl-CoA + H2O + Oxaloacetate | cytosol | 2.3.3.1, 2.3.3.3, 4.1.3.7 | HMPREF1206_RS10660 | -
SUCDi: succinate dehydrogenase (irreversible) | Ubiquinone-8 + Succinate -> Fumarate + Ubiquinol-8 | cytosol | 1.3.5.2 | HMPREF1206_RS03280 or (HMPREF1206_RS03280 and HMPREF1206_RS03285) | -
FRD3: fumarate reductase | 2-Demethylmenaquinol 8 + Fumarate -> 2-Demethylmenaquinone 8 + Succinate | cytosol | 1.3.99.1 | HMPREF1206_RS03280 or (HMPREF1206_RS03285 and HMPREF1206_RS03280) | -
FRD7: fumarate reductase | Fumarate + Ubiquinol-8 -> Ubiquinone-8 + Succinate | cytosol | 1.3.99.1 | - | -
FUM: Fumarase | Fumarate + H2O <-> L-malate | cytosol | 4.2.1.2 | HMPREF1206_RS09905 | -
MALFADOi: (S)-Malate:FAD oxidoreductase, irreversible | FAD + L-malate -> FADH2 + Oxaloacetate | cytosol | - | HMPREF1206_RS06690 | -
MDH2: Malate dehydrogenase (ubiquinone 8 as acceptor) | L-malate + Ubiquinone-8 -> Oxaloacetate + Ubiquinol-8 | cytosol | 1.1.5.4 | HMPREF1206_RS06690 | -
SUCD4: succinate dehyrdogenase | FADH2 + Ubiquinone-8 <-> FAD + Ubiquinol-8 | cytosol | 1.3.99.1 | HMPREF1206_RS03280 and HMPREF1206_RS03285 | -
r0556ci: succinyl-CoA:enzyme N6-(dihydrolipoyl)lysine S-succinyltransferase, irreversible | dihydrolipoamide + Succinyl-CoA -> S-Succinyldihydrolipoamide + CoA | cytosol | - | HMPREF1206_RS05785 | -
3CARLPDH: 3-Carboxy-1-hydroxypropyl-ThPP:lipoamide | 3-Carboxy-1-hydroxypropyl-ThPP + lipoamide <-> S-Succinyldihydrolipoamide + Thiamine diphosphate | cytosol | 1.2.4.2 | HMPREF1206_RS05785 | -
r0163c: 2-oxoglutarate dehydrogenase | 2-Oxoglutarate + H+ + Thiamine diphosphate -> 3-Carboxy-1-hydroxypropyl-ThPP + CO2 | cytosol | 1.2.4.2 | HMPREF1206_RS05785 | -

Genes: HMPREF1206_RS05785, HMPREF1206_RS07720, HMPREF1206_RS03280, HMPREF1206_RS03285, HMPREF1206_RS09905, HMPREF1206_RS03255, HMPREF1206_RS06690, HMPREF1206_RS05180, HMPREF1206_RS10660